GDP-alpha-D-mannose biosynthesis in Eutypa lata UCREL1

Class: Nucleotide-sugar biosynthesis. Proteins placed by automatic annotation (unreviewed entries).

Sub-pathway: alpha-D-mannose 1-phosphate from D-fructose 6-phosphate
Step 1 of 2: mannose-6-phosphate isomerase (EC 5.3.1.8). Genes: UCREL1_9001 (M7SIN6), UCREL1_3806 (M7SRS9)
  D-mannose 6-phosphate = D-fructose 6-phosphate [RHEA:12356]
Step 2 of 2: phosphomannomutase (EC 5.4.2.8). Genes: UCREL1_5725 (M7SS05)
  alpha-D-mannose 1-phosphate = D-mannose 6-phosphate [RHEA:11140]

Not placed at a step:
Other members. Genes: UCREL1_2364 (M7SVH3)
